A KEGG organism pathway
Organism: Helicobacter pylori 26695 (Prokaryotes > Bacteria > Campylobacterota > Helicobacter)
Derived from the reference map by orthology, which does not show that the pathway is active here.

## Genes
  HP_1541: transcription-repair coupling factor (trcF) [K03723; EC 5.6.2.4]
  HP_0705: excinuclease ABC subunit A (uvrA) [K03701]
  HP_1114: excinuclease ABC subunit B (uvrB) [K03702]
  HP_0821: excinuclease ABC subunit C (uvrC) [K03703]
  HP_0911: rep helicase, single-stranded DNA-dependent ATPase (rep) [K03657; EC 5.6.2.4]
  HP_1478: DNA helicase II (uvrD) [K03657; EC 5.6.2.4]
  HP_0615: DNA ligase (lig) [K01972; EC 6.5.1.2]

Name of this pathway: Nucleotide excision repair - Helicobacter pylori 26695
KEGG pathway hpy03420
Class: Genetic Information Processing > Replication and repair
